L-phenylalanine biosynthesis in Ilyobacter polytropus DSM 2926

Class: Amino-acid biosynthesis. Proteins placed by automatic annotation (unreviewed entries).

Sub-pathway: phenylpyruvate from prephenate
Step 1 of 1: prephenate dehydratase (EC 4.2.1.51); chorismate mutase (EC 5.4.99.5). Genes: Ilyop_2408 (E3HDI1)
  prephenate + H(+) = 3-phenylpyruvate + CO2 + H2O [RHEA:21648]
  chorismate = prephenate [RHEA:13897]
